UDP-N-acetyl-alpha-D-glucosamine biosynthesis in Gordonia neofelifaecis NRRL B-59395

Class: Nucleotide-sugar biosynthesis. Proteins placed by automatic annotation (unreviewed entries).

Sub-pathway: UDP-N-acetyl-alpha-D-glucosamine from N-acetyl-alpha-D-glucosamine 1-phosphate
Step 1 of 1: UDP-N-acetylglucosamine diphosphorylase (EC 2.7.7.23); glucosamine-1-phosphate N-acetyltransferase (EC 2.3.1.157). Genes: glmU (SCNU_12822, F1YKX7)
  N-acetyl-alpha-D-glucosamine 1-phosphate + UTP + H(+) = UDP-N-acetyl-alpha-D-glucosamine + diphosphate [RHEA:13509]
  alpha-D-glucosamine 1-phosphate + acetyl-CoA = N-acetyl-alpha-D-glucosamine 1-phosphate + CoA + H(+) [RHEA:13725]
